Lipid IV(A) biosynthesis in Limnobaculum zhutongyuii

Class: Glycolipid biosynthesis. Proteins placed by automatic annotation (unreviewed entries).

Sub-pathway: lipid IV(A) from (3R)-3-hydroxytetradecanoyl-[acyl-carrier-protein] and UDP-N-acetyl-alpha-D-glucosamine
Step 1 of 6: acyl-[acyl-carrier-protein]--UDP-N-acetylglucosamine O-acyltransferase (EC 2.3.1.129). Genes: lpxA (EKN56_04105, A0A411WHU2)
  a (3R)-hydroxyacyl-[ACP] + UDP-N-acetyl-alpha-D-glucosamine = a UDP-3-O-[(3R)-3-hydroxyacyl]-N-acetyl-alpha-D-glucosamine + holo-[ACP] [RHEA:67812]
Step 2 of 6: UDP-3-O-acyl-N-acetylglucosamine deacetylase (EC 3.5.1.108). Genes: lpxC (EKN56_13875, A0A411WMI9)
  a UDP-3-O-[(3R)-3-hydroxyacyl]-N-acetyl-alpha-D-glucosamine + H2O = a UDP-3-O-[(3R)-3-hydroxyacyl]-alpha-D-glucosamine + acetate [RHEA:67816]
Step 3 of 6: UDP-3-O-(3-hydroxymyristoyl)glucosamine N-acyltransferase (EC 2.3.1.191). Genes: lpxD (EKN56_04095, A0A411WHY4)
  a UDP-3-O-[(3R)-3-hydroxyacyl]-alpha-D-glucosamine + a (3R)-hydroxyacyl-[ACP] = a UDP-2-N,3-O-bis[(3R)-3-hydroxyacyl]-alpha-D-glucosamine + holo-[ACP] + H(+) [RHEA:53836]
  UDP-3-O-[(3R)-3-hydroxytetradecanoyl]-alpha-D-glucosamine + (3R)-hydroxytetradecanoyl-[ACP] = UDP-2-N,3-O-bis[(3R)-3-hydroxytetradecanoyl]-alpha-D-glucosamine + holo-[ACP] + H(+) [RHEA:17817]
Step 4 of 6: UDP-2,3-diacylglucosamine diphosphatase (EC 3.6.1.54). Genes: lpxH (EKN56_11195, A0A411WL06)
  UDP-2-N,3-O-bis[(3R)-3-hydroxytetradecanoyl]-alpha-D-glucosamine + H2O = 2-N,3-O-bis[(3R)-3-hydroxytetradecanoyl]-alpha-D-glucosaminyl 1-phosphate + UMP + 2 H(+) [RHEA:25213]
Step 5 of 6: lipid-A-disaccharide synthase (EC 2.4.1.182). Genes: lpxB (EKN56_04110, A0A411WI20)
  a lipid X + a UDP-2-N,3-O-bis[(3R)-3-hydroxyacyl]-alpha-D-glucosamine = a lipid A disaccharide + UDP + H(+) [RHEA:67828]
  2-N,3-O-bis[(3R)-3-hydroxytetradecanoyl]-alpha-D-glucosaminyl 1-phosphate + UDP-2-N,3-O-bis[(3R)-3-hydroxytetradecanoyl]-alpha-D-glucosamine = lipid A disaccharide (E. coli) + UDP + H(+) [RHEA:22668]
Step 6 of 6: tetraacyldisaccharide 4'-kinase (EC 2.7.1.130). Genes: lpxK (EKN56_05030, A0A411WHR9)
  a lipid A disaccharide + ATP = a lipid IVA + ADP + H(+) [RHEA:67840]
